EMBL GEMs Mycobacterium neoaurum VKM Ac 1815D: 4 hydroxyphenylacetate catabolism
Organism: Mycobacterium neoaurum VKM Ac 1815D
4 reactions and 3 genes.
The model file names no subsystems; reactions are grouped by the subsystem or pathway that their identifiers have in BiGG, VMH, KEGG or MetaCyc, so a group may be only a fragment of its pathway.

- H+ + NADH + O2 + 4-Hydroxyphenylacetate => H2O + NAD+ + 3-4-Dihydroxyphenylacetate in the cytosol. 4 hydroxyphenylacetate 3 monooxygenase nadh (EC 1.14.14.9), encoded by hsaB [WP_019512555_1].
- O2 + 3-4-Dihydroxyphenylacetate => H+ + 2-Hydroxy-5-carboxymethylmuconate-Semialdehyde in the cytosol. 3 4 dihydroxyphenylacetate 2 3 dioxygenase (EC 1.13.11.15), no gene assigned.
- H2O + NAD+ + 2-Hydroxy-5-carboxymethylmuconate-Semialdehyde => 2 H+ + NADH + 5-Carboxymethyl-2-hydroxymuconate in the cytosol. 4 carboxy 2 hydroxymuconate 6 semialdehyde dehydrogenase (EC 1.2.1.60), encoded by MyAD_RS15705 [WP_019509943_1].
- H+ + 5-Carboxy-2-oxohept-3-enedioate => CO2 + 2-Hydroxyhepta-2-4-dienedioate in the cytosol. 5 carboxy 2 oxohept 3 enedioate decarboxylation, encoded by MyAD_RS10445 [WP_023985561_1].